A KEGG organism pathway
Organism: Gracilinanus agilis (agile gracile opossum) (Eukaryotes > Animals > Mammals > Didelphimorphia)
Projected from a reference pathway through KEGG orthologs, so not all of it need apply to this organism.

Reaction sequence 1:
Step 1: Dolichyl phosphate => N-Acetyl-D-glucosaminyldiphosphodolichol. UDP-N-acetyl-alpha-D-glucosamine + Dolichyl phosphate <=> UMP + N-Acetyl-D-glucosaminyldiphosphodolichol (R05969, EC 2.7.8.15). Catalysed by UDP-N-acetylglucosamine--dolichyl-phosphate N-acetylglucosaminephosphotransferase: DPAGT1 (123239107).
Step 2: N-Acetyl-D-glucosaminyldiphosphodolichol => N,N'-Chitobiosyldiphosphodolichol. UDP-N-acetyl-D-glucosamine + N-Acetyl-D-glucosaminyldiphosphodolichol <=> UDP + N,N'-Chitobiosyldiphosphodolichol (R05970, EC 2.4.1.141). Catalysed by beta-1,4-N-acetylglucosaminyltransferase: 123253696; beta-1,4-N-acetylglucosaminyltransferase: ALG14 (123243917).
Step 3: N,N'-Chitobiosyldiphosphodolichol => (GlcNAc)2 (Man)1 (PP-Dol)1. GDP-D-mannose + N,N'-Chitobiosyldiphosphodolichol <=> GDP + G00003 (R05972, EC 2.4.1.142). Catalysed by beta-1,4-mannosyltransferase: ALG1 (123232766).
Step 4: (GlcNAc)2 (Man)1 (PP-Dol)1 => (GlcNAc)2 (Man)2 (PP-Dol)1. GDP-D-mannose + G00003 <=> GDP + G00004 (R05973, EC 2.4.1.132). Catalysed by alpha-1,3/alpha-1,6-mannosyltransferase: ALG2 (123231023).
Step 5: (GlcNAc)2 (Man)2 (PP-Dol)1 => (GlcNAc)2 (Man)3 (PP-Dol)1. GDP-D-mannose + G00004 <=> GDP + G00005 (R06238, EC 2.4.1.257). Catalysed by alpha-1,3/alpha-1,6-mannosyltransferase: ALG2.
Step 6: (GlcNAc)2 (Man)3 (PP-Dol)1 => (GlcNAc)2 (Man)4 (PP-Dol)1. G00005 + GDP-D-mannose <=> G10526 + GDP (R06127, EC 2.4.1.131). Catalysed by alpha-1,2-mannosyltransferase: ALG11 (123238830).
Step 7: (GlcNAc)2 (Man)4 (PP-Dol)1 => (GlcNAc)2 (Man)5 (PP-Dol)1. G10526 + GDP-D-mannose <=> G00006 + GDP (R06128, EC 2.4.1.131). Catalysed by alpha-1,2-mannosyltransferase: ALG11.
Step 8: (GlcNAc)2 (Man)5 (PP-Dol)1 => (GlcNAc)2 (Man)6 (PP-Dol)1. Dolichyl phosphate D-mannose + G00006 <=> Dolichyl phosphate + G10595 (R06258, EC 2.4.1.258). Catalysed by alpha-1,3-mannosyltransferase: ALG3 (123247575).
Step 9: (GlcNAc)2 (Man)6 (PP-Dol)1 => (GlcNAc)2 (Man)7 (PP-Dol)1. Dolichyl phosphate D-mannose + G10595 <=> Dolichyl phosphate + G10596 (R06259, EC 2.4.1.259). Catalysed by alpha-1,2-mannosyltransferase: ALG9 (123241853).
Step 10: (GlcNAc)2 (Man)7 (PP-Dol)1 => (GlcNAc)2 (Man)8 (PP-Dol)1. Dolichyl phosphate D-mannose + G10596 <=> Dolichyl phosphate + G10597 (R06260, EC 2.4.1.260). Catalysed by alpha-1,6-mannosyltransferase: ALG12 (123248656).
Step 11: (GlcNAc)2 (Man)8 (PP-Dol)1 => (GlcNAc)2 (Man)9 (PP-Dol)1. Dolichyl phosphate D-mannose + G10597 <=> Dolichyl phosphate + G00007 (R06261, EC 2.4.1.261). Catalysed by alpha-1,2-mannosyltransferase: ALG9.
Step 12: From the substrate of step 1: Dolichyl phosphate => Dolichyl beta-D-glucosyl phosphate. UDP-glucose + Dolichyl phosphate <=> UDP + Dolichyl beta-D-glucosyl phosphate (R01005, EC 2.4.1.117). Catalysed by dolichyl-phosphate beta-glucosyltransferase: ALG5 (123240575).
Step 13: Dolichyl beta-D-glucosyl phosphate + (GlcNAc)2 (Man)9 (PP-Dol)1 => (Glc)1 (GlcNAc)2 (Man)9 (PP-Dol)1. Dolichyl D-glucosyl phosphate + G00007 <=> Dolichyl phosphate + G10598 (R06262, EC 2.4.1.267). Catalysed by alpha-1,3-glucosyltransferase: ALG6 (123244580).
Step 14: (Glc)1 (GlcNAc)2 (Man)9 (PP-Dol)1 => (Glc)2 (GlcNAc)2 (Man)9 (PP-Dol)1. Dolichyl D-glucosyl phosphate + G10598 <=> Dolichyl phosphate + G10599 (R06263, EC 2.4.1.265). Catalysed by alpha-1,3-glucosyltransferase: ALG8 (123238793).
Step 15: (Glc)2 (GlcNAc)2 (Man)9 (PP-Dol)1 => (Glc)3 (GlcNAc)2 (Man)9 (PP-Dol)1. Dolichyl D-glucosyl phosphate + G10599 <=> Dolichyl phosphate + G00008 (R06264, EC 2.4.1.256). Catalysed by alpha-1,2-glucosyltransferase: 123249293.

Reaction sequence 2:
Step 1: (GlcNAc)3 (Man)5 (Asn)1 => (GlcNAc)3 (Man)3 (Asn)1. G00013 + 2 H2O <=> G00014 + 2 alpha-D-Mannose (R05984, EC 3.2.1.114). Catalysed by alpha-mannosidase II: MAN2A2 (123234215), MAN2A1 (123236188).
Step 2: (GlcNAc)3 (Man)3 (Asn)1 => (GlcNAc)4 (Man)3 (Asn)1. UDP-N-acetyl-D-glucosamine + G00014 <=> UDP + G00015 (R05985, EC 2.4.1.143). Catalysed by alpha-1,6-mannosyl-glycoprotein beta-1,2-N-acetylglucosaminyltransferase: MGAT2 (123235777).
Step 3: (GlcNAc)4 (Man)3 (Asn)1 => (GlcNAc)5 (Man)3 (Asn)1. UDP-N-acetyl-D-glucosamine + G00015 <=> UDP + G00019 (R05986, EC 2.4.1.144). Catalysed by beta-1,4-mannosyl-glycoprotein beta-1,4-N-acetylglucosaminyltransferase: MGAT3 (123249630).
Step 4: From the product of step 2: (GlcNAc)4 (Man)3 (Asn)1 => (GlcNAc)5 (Man)3 (Asn)1. UDP-N-acetyl-D-glucosamine + G00015 <=> UDP + G00020 (R05987, EC 2.4.1.145). Catalysed by alpha-1,3-mannosylglycoprotein beta-1,4-N-acetylglucosaminyltransferase A/B: MGAT4B (123233757), MGAT4A (123241744), MGAT4D (123252355).
Step 5: (GlcNAc)5 (Man)3 (Asn)1 => (GlcNAc)6 (Man)3 (Asn)1. UDP-N-acetyl-D-glucosamine + G00020 <=> UDP + G00021 (R05991, EC 2.4.1.155). Catalysed by alpha-1,3(6)-mannosylglycoprotein beta-1,6-N-acetyl-glucosaminyltransferase: MGAT5 (123242284); mannosyl alpha-1,6-glycoprotein beta-1,6-N-acetyl-glucosaminyltransferase, isozyme B: MGAT5B (123244122).
Step 6: (GlcNAc)6 (Man)3 (Asn)1 => (GlcNAc)7 (Man)3 (Asn)1. UDP-N-acetyl-D-glucosamine + G00021 <=> UDP + G00022 (R05992, EC 2.4.1.201). Catalysed by alpha-1,3-mannosylglycoprotein beta-1,4-N-acetylglucosaminyltransferase C: 123247432, MGAT4C (123250138).
Step 7: From the product of step 2: (GlcNAc)4 (Man)3 (Asn)1 => Core fucose. GDP-L-fucose + G00015 <=> GDP + Core fucose (R05988, EC 2.4.1.68). Catalysed by glycoprotein 6-alpha-L-fucosyltransferase: 123231761, FUT8 (123237730).
Step 8: Core fucose => (Gal)2 (GlcNAc)4 (LFuc)1 (Man)3 (Asn)1. 2 UDP-D-galactose + Core fucose <=> 2 UDP + G00017 (R05989, EC 2.4.1.38). Catalysed by beta-1,4-galactosyltransferase 1: B4GALT1 (123250673), 123253937; beta-1,4-galactosyltransferase 2: B4GALT2 (123247679); beta-1,4-galactosyltransferase 3: B4GALT3 (123243847).
Step 9: (Gal)2 (GlcNAc)4 (LFuc)1 (Man)3 (Asn)1 => DS 3. 2 CMP-N-acetylneuraminate + G00017 <=> 2 CMP + DS 3 (R05990, EC 2.4.3.1). Catalysed by beta-galactoside alpha-2,6-sialyltransferase (sialyltransferase 1): ST6GAL1 (123244652).

Reaction sequence 3:
Step 1: (Glc)3 (GlcNAc)2 (Man)9 (Asn)1 => (Glc)2 (GlcNAc)2 (Man)9 (Asn)1. H2O + G00009 <=> beta-D-Glucose + G00171 (R05979, EC 3.2.1.106). Catalysed by mannosyl-oligosaccharide glucosidase: MOGS (123253026).
Step 2: (Glc)2 (GlcNAc)2 (Man)9 (Asn)1 => (Glc)1 (GlcNAc)2 (Man)9 (Asn)1. H2O + G00171 <=> D-Glucose + G00010 (R05980, EC 3.2.1.207). Catalysed by mannosyl-oligosaccharide alpha-1,3-glucosidase: GANAB (123251003).
Step 3: (Glc)1 (GlcNAc)2 (Man)9 (Asn)1 => (GlcNAc)2 (Man)9 (Asn)1. H2O + G00010 <=> D-Glucose + G00011 (R05981, EC 3.2.1.207). Catalysed by mannosyl-oligosaccharide alpha-1,3-glucosidase: GANAB.
Step 4: (GlcNAc)2 (Man)9 (Asn)1 => (GlcNAc)2 (Man)8 (Asn)1. H2O + G00011 <=> D-Mannose + G10694 (R06722, EC 3.2.1.209). Catalysed by endoplasmic reticulum Man9GlcNAc2 1,2-alpha-mannosidase: MAN1B1 (123237192).
Step 5: (GlcNAc)2 (Man)8 (Asn)1 => (GlcNAc)2 (Man)5 (Asn)1. G10694 + 3 H2O <=> G00012 + 3 D-Mannose (R12479, EC 3.2.1.113). Catalysed by mannosyl-oligosaccharide alpha-1,2-mannosidase: MAN1C1 (123241023), MAN1A2 (123244159), MAN1A1 (123247815).

Further reactions:
  (Glc)3 (GlcNAc)2 (Man)9 (PP-Dol)1 + Protein asparagine => Dolichyl diphosphate + (Glc)3 (GlcNAc)2 (Man)9 (Asn)1. Protein asparagine + G00008 <=> Dolichyl diphosphate + G00009 (R05976, EC 2.4.99.18). Catalysed by dolichyl-diphosphooligosaccharide---protein glycosyltransferase: STT3A (123240642), STT3B (123248456); dolichyl-diphosphooligosaccharide---protein glycosyltransferase subunit 1 (ribophorin I): RPN1 (123230725); dolichyl-diphosphooligosaccharide---protein glycosyltransferase subunit 2 (ribophorin II): RPN2 (123237409); dolichyl-diphosphooligosaccharide---protein glycosyltransferase subunit DAD1/OST2: DAD1 (123237998); dolichyl-diphosphooligosaccharide---protein glycosyltransferase subunit DDOST/WBP1: DDOST (123241002); dolichyl-diphosphooligosaccharide---protein glycosyltransferase subunit MAGT1/TUSC3: TUSC3 (123251823), MAGT1 (123253330); oligosaccharyltransferase complex subunit OSTC: OSTC (123251193); transmembrane protein 258: TMEM258 (123251599); dolichyl-diphosphooligosaccharide--protein glycosyltransferase subunit KCP2: KRTCAP2 (123244436).
  Dolichol => Dolichyl phosphate. CTP + Dolichol <=> CDP + Dolichyl phosphate (R01018, EC 2.7.1.108). Catalysed by dolichol kinase: DOLK (123235234).
  GDP-mannose + Dolichyl phosphate => Dolichyl phosphate D-mannose. GDP-mannose + Dolichyl phosphate <=> GDP + Dolichyl phosphate D-mannose (R01009, EC 2.4.1.83). Catalysed by dolichol-phosphate mannosyltransferase: DPM1 (123235061); dolichol phosphate-mannose biosynthesis regulatory protein: DPM2 (123235244); dolichol-phosphate mannosyltransferase subunit 3: DPM3 (123245300).
  (GlcNAc)2 (Man)5 (Asn)1 => (GlcNAc)3 (Man)5 (Asn)1. UDP-N-acetyl-D-glucosamine + G00012 <=> UDP + G00013 (R05983, EC 2.4.1.101). Catalysed by alpha-1,3-mannosyl-glycoprotein beta-1,2-N-acetylglucosaminyltransferase: MGAT1 (123244900).
  Dolichyl diphosphate => Dolichyl phosphate. Dolichyl diphosphate + H2O <=> Dolichyl phosphate + Orthophosphate (R01004, EC 3.6.1.43). Catalysed by dolichyldiphosphatase: DOLPP1 (123235232).
  Polyprenol => Dolichol. Dolichol + NADP+ <=> Polyprenol + NADPH + H+ (R12299, EC 1.3.1.94). Catalysed by 3-oxo-5-alpha-steroid 4-dehydrogenase 3 / polyprenol reductase: SRD5A3 (123251476).
  Polyprenol => ditrans,polycis-Polyprenal. Polyprenol + NAD+ <=> ditrans,polycis-Polyprenal + NADH + H+ (R13402, EC 1.1.1.441). Catalysed by polyprenol dehydrogenase [NAD(P)H]: DHRSX (123241724).
  ditrans,polycis-Polyprenal => Dolichal. Dolichal + NADP+ <=> ditrans,polycis-Polyprenal + NADPH + H+ (R13444, EC 1.3.1.94). Catalysed by 3-oxo-5-alpha-steroid 4-dehydrogenase 3 / polyprenol reductase: SRD5A3.
  Dolichal => Dolichol. Dolichol + NADP+ <=> Dolichal + NADPH + H+ (R13403, EC 1.1.1.441). Catalysed by polyprenol dehydrogenase [NAD(P)H]: DHRSX.

Interactions and regulation (reference wiring, genes placed by orthology):
  Key: -> activation, -| inhibition, => induced expression, =| repressed expression, --- binding, -+- dissociation, ..> indirect effect, -/- lost interaction, ... state change.
  MAN1B1 is linked to MAN1C1/MAN1A2/MAN1A1 (relation type not given)
  MAN1C1/MAN1A2/MAN1A1 is linked to MGAT1 (relation type not given)

Other genes on the map:
  ST6GAL2 (123242597): beta-galactoside alpha-2,6-sialyltransferase 2 isoform X1 [K00779; EC 2.4.3.1]

Compounds on the reference map, across all species:
GDP-mannose; Dolichyl phosphate; Dolichol; Dolichyl diphosphate; Dolichyl beta-D-glucosyl phosphate; Protein asparagine; Dolichyl phosphate D-mannose; Polyprenol; ditrans,polycis-Polyprenal; Dolichal; N-Acetyl-D-glucosaminyldiphosphodolichol; N,N'-Chitobiosyldiphosphodolichol; (GlcNAc)2 (Man)1 (PP-Dol)1; (GlcNAc)2 (Man)2 (PP-Dol)1; (GlcNAc)2 (Man)3 (PP-Dol)1; (GlcNAc)2 (Man)5 (PP-Dol)1; (GlcNAc)2 (Man)9 (PP-Dol)1; (Glc)3 (GlcNAc)2 (Man)9 (PP-Dol)1; (Glc)3 (GlcNAc)2 (Man)9 (Asn)1; (Glc)1 (GlcNAc)2 (Man)9 (Asn)1; (GlcNAc)2 (Man)9 (Asn)1; (GlcNAc)2 (Man)5 (Asn)1; (GlcNAc)3 (Man)5 (Asn)1; (GlcNAc)3 (Man)3 (Asn)1; (GlcNAc)4 (Man)3 (Asn)1; Core fucose; (Gal)2 (GlcNAc)4 (LFuc)1 (Man)3 (Asn)1; DS 3; (GlcNAc)5 (Man)3 (Asn)1; (GlcNAc)5 (Man)3 (Asn)1; (GlcNAc)6 (Man)3 (Asn)1; (GlcNAc)7 (Man)3 (Asn)1; (Glc)2 (GlcNAc)2 (Man)9 (Asn)1; (GlcNAc)2 (Man)4 (PP-Dol)1; (GlcNAc)2 (Man)6 (PP-Dol)1; (GlcNAc)2 (Man)7 (PP-Dol)1; (GlcNAc)2 (Man)8 (PP-Dol)1; (Glc)1 (GlcNAc)2 (Man)9 (PP-Dol)1; (Glc)2 (GlcNAc)2 (Man)9 (PP-Dol)1; (GlcNAc)2 (Man)8 (Asn)1

This pathway is N-Glycan biosynthesis - Gracilinanus agilis (agile gracile opossum).
KEGG pathway gas00510
Class: Metabolism > Glycan biosynthesis and metabolism

N-glycans or asparagine-linked glycans are major constituents of glycoproteins in eukaryotes. N-glycans are covalently attached to asparagine with the consensus sequence of Asn-X-Ser/Thr by an N-glycosidic bond, GlcNAc b1- Asn. Biosynthesis of N-glycans begins on the cytoplasmic face of the ER membrane with the transferase reaction of UDP-GlcNAc and the lipid-like precursor P-Dol (dolichol phosphate) to generate GlcNAc a1- PP-Dol. After sequential addition of monosaccharides by ALG glycosyltransferases, the N-glycan precursor is attached by the OST (oligosaccharyltransferase) complex to the polypeptide chain that is being synthesized and translocated through the ER membrane. The protein-bound N-glycan precursor is subsequently trimmed, extended, and modified in the ER and Golgi by a complex series of reactions catalyzed by membrane-bound glycosidases and glycosyltransferases. N-glycans thus synthesized are classified into three types: high-mannose type, complex type, and hybrid type. Defects in N-glycan biosynthesis lead to a variety of human diseases known as congenital disorders of glycosylation.

Modules complete in this genome:
  N-glycan precursor biosynthesis (M00055)
  N-glycosylation by oligosaccharyltransferase (M00072)
  N-glycan precursor trimming (M00073)
  N-glycan biosynthesis, complex type (M00075)

Related pathways:
  Fructose and mannose metabolism; Other glycan degradation; Various types of N-glycan biosynthesis; Mannose type O-glycan biosynthesis; Amino sugar and nucleotide sugar metabolism; Glycosaminoglycan biosynthesis - keratan sulfate; Glycosylphosphatidylinositol (GPI)-anchor biosynthesis; Terpenoid backbone biosynthesis
